SEP3 targets
Arabidopsis thaliana, PlantRegMap

Transcription factor gene: AT1G24260

Targets from ChIP-seq or literature (6):
AG, AGL24, AP1, AP3, SVP, WUS
